EMBL GEMs Allochromatium vinosum DSM 180: genome-scale metabolic model of Allochromatium vinosum DSM 180
Built automatically with CarveMe from the RefSeq genome (Machado et al. 2018, PMID 30192979).

The model has 1366 reactions, 1018 metabolites and 694 genes. Metabolites by compartment: cytosol 742, periplasm 157, extracellular space 119.
The model file names no subsystems; reactions are grouped by the subsystem or pathway that their identifiers have in BiGG, VMH, KEGG or MetaCyc, so a group may be only a fragment of its pathway.

Subsystems (reactions, genes):
- Cofactor and Prosthetic Group Biosynthesis: 132, 126
- Glycerophospholipid metabolism: 128, 17
- Exchange and demand reactions: 120, 0
- Cell Envelope Biosynthesis: 114, 41
- Transport, Inner Membrane: 88, 34
- Nucleotide Salvage Pathway: 79, 50
- Transport, Outer Membrane Porin: 46, 4
- Alternate Carbon Metabolism: 45, 45
- Transport: 45, 41
- Lipopolysaccharide Biosynthesis / Recycling: 35, 21
- Membrane Lipid Metabolism: 31, 14
- Murein Recycling: 28, 21
- Transport, extracellular: 28, 16
- Inorganic Ion Transport and Metabolism: 27, 28
- Arginine and proline metabolism: 23, 20
- Purine and Pyrimidine Biosynthesis: 23, 21
- Transport, Outer Membrane: 22, 7
- Tyrosine, Tryptophan, and Phenylalanine Metabolism: 22, 25
- Glycolysis / Gluconeogenesis: 19, 26
- Oxidative Phosphorylation: 17, 17
- Valine, leucine, and isoleucine metabolism: 15, 15
- Citric Acid Cycle: 12, 13
- Methionine Metabolism: 12, 13
- Threonine and Lysine Metabolism: 12, 12
- Murein Biosynthesis: 11, 10
- PHAs Metabolism: 10, 1
- Cysteine Metabolism: 10, 16
- Histidine metabolism: 10, 11
- Pentose phosphate pathway: 10, 8
- Nitrogen metabolism: 9, 11
- Pyruvate metabolism: 8, 10
- Reactions with no subsystem: 8, 7
- Energy Metabolism: 8, 8
- Folate Metabolism: 8, 6
- Glycine and Serine Metabolism: 7, 9
- Anaplerotic Reactions: 7, 7
- Alanine and Aspartate Metabolism: 6, 10
- Vitamins and Cofactor Biosynthesis: 6, 4
- Amino Acid Metabolism: 6, 6
- Fatty Acid Metabolism: 6, 0
- NAD Metabolism: 5, 3
- TCA cycle: 4, 4
- Methylglyoxal Metabolism: 4, 4
- Pyrimidine metabolism: 4, 3
- Fatty acid activation: 4, 3
- Nucleotide Metabolism: 3, 2
- Folate biosynthesis: 3, 2
- Glutamate metabolism: 3, 4
- Putative Transporters: 3, 1
- Glycine, serine, alanine, and threonine metabolism: 3, 2
- Amino acids and related molecules: 3, 2
- Central Metabolism: 3, 5
- Nucleotides and nucleic acids: 2, 0
- Tryptophan metabolism: 2, 1
- Sulfur metabolism: 2, 1
- Purine metabolism: 2, 0
- Riboflavin metabolism: 2, 2
- Galactose metabolism: 2, 0
- Glyoxylate and dicarboxylate metabolism: 2, 5
- Calvin cycle/Pentose phosphate pathway: 2, 1
- Glutathione metabolism: 2, 1
- Glycine, serine and threonine metabolism: 2, 1
- Sugar Metabolism: 2, 0
- Biomass and maintenance functions: 2, 3
- Gluconeogenesis: 2, 2
- Respiration: 2, 2
- Glycogen and sucrose metabolism: 2, 2
- Aromatic Compound degradation: 2, 1
- Ubiquinone and other terpenoid-quinone biosynthesis: 1, 1
- Aromatic Compounds Degradation, B Ketoadipate pathway: 1, 0
- Benzoate degradation: 1, 1
- Aminosugars metabolism: 1, 0
- Thiamine metabolism: 1, 0
- Coenzymes and prosthetic groups: 1, 0
- IMP Biosynthesis: 1, 2
- Stickland Reaction: 1, 1
- Glycerolipid metabolism: 1, 1
- Redox Metabolism: 1, 2
- Cellulose Metabolism: 1, 1
- Other Amino Acid Metabolism: 1, 1
- UTP/CTP de novo Synthesis: 1, 1
- Pyrimidine catabolism: 1, 1
- Fatty Acid Degradation: 1, 2
- Methane metabolism: 1, 3
- Hydrogen production: 1, 5
- Nitrite metabolism: 1, 1
- Butanoate metabolism: 1, 1
- Channel-type facilitator: 1, 4
- Anaplerotic Pathway: 1, 0
- Starch and sucrose metabolism: 1, 2
- Fructose and mannose metabolism: 1, 1
- Polyprenyl Metabolism: 1, 1
- Terpenoid backbone biosynthesis: 1, 1
- Other: 1, 0
- Nitrate Reduction Pathway: 1, 0
- Photorespiration/Glyoxylate Degredation: 1, 1
- Aromatic Acid Breakdown: 1, 0
- Vitamin B6 metabolism: 1, 2
- Pyridoxine Metabolism: 1, 1
- Carbon fixation: 1, 2
- Nucleotides: 1, 3
- Cofactor Metabolism: 1, 0
- Oxidoreduction of electron transfer metabolites: 1, 0
- SUCC transport: 1, 1
- Sulfur Cysteine and methionine metabolism: 1, 0
- Carbohydrates and related molecules: 1, 0
- Cofactor and Prosthetic Group Metabolism: 1, 4

Biomass reaction Biomass reaction: 0.000215957 10-Formyltetrahydrofolate + 0.497466 L-Alanine + 0.000215957 S-Adenosyl-L-methionine + 0.286451 L-Arginine + 0.233442 L-Asparagine + 0.233442 L-Aspartate + 52.4155 ATP + 0.00504062 Calcium + 0.00504062 Chloride + 0.000557809 Coenzyme A + 9.68419e-05 Co2+ + 0.129292 CTP + 0.000686609 Cu2+ + 0.0886878 L-Cysteine + 0.0253397 DATP + 0.0261638 DCTP + 0.0261638 DGTP + 0.0253397 DTTP + 0.000215957 Flavin adenine dinucleotide oxidized + 0.00650293 Fe2+ + 0.00756142 Fe3+ + 0.254849 L-Glutamine + 0.254849 L-Glutamate + 0.59329 Glycine + 0.208303 GTP + 47.0666 H2O + 0.0917461 L-Histidine + 0.281354 L-Isoleucine + 0.189029 Potassium + 0.436303 L-Leucine + 0.332324 L-Lysine + 0.148832 L-Methionine + 0.00840103 Magnesium + 0.000215957 5,10-Methylenetetrahydrofolate + 0.000669178 Mn2+ + 9.68419e-05 Menaquinol 8 + 0.00177318 Nicotinamide adenine dinucleotide + 0.000432883 Nicotinamide adenine dinucleotide phosphate + 0.179414 L-Phenylalanine + 0.214074 L-Proline + 0.000215957 Pyridoxal 5'-phosphate + 0.000215957 Riboflavin + 0.208977 L-Serine + 0.004201 Sulfate + 0.000215957 5,6,7,8-Tetrahydrofolate + 0.000215957 Thiamine diphosphate + 0.245675 L-Threonine + 0.0550478 L-Tryptophan + 0.133541 L-Tyrosine + 0.0968419 Undecaprenyl-diphospho-N-acetylmuramoyl-(N-acetylglucosamine)-L-ala-D-glu-meso-2,6-diaminopimeloyl-D-ala-D-ala + 0.139553 UTP + 0.409798 L-Valine + 0.000330231 Zinc => 52.2462 ADP + 52.2462 H+ + 52.242 Phosphate + 0.749462 Diphosphate